Sec pathway in Muriicola soli MMS17-SY002

Genome GCF_004139715.1 (Bacteroidota); 6 of 9 orthologous groups present.

- SecA, Preprotein translocase subunit SecA (COG0653): EQY75_RS03555 (WP_129602940.1, 1120 aa)
- SecE, Preprotein translocase subunit SecE (COG0690): EQY75_RS02715 (WP_129602654.1, 61 aa)
- SecY, Preprotein translocase subunit SecY (COG0201): EQY75_RS10075 (WP_129605529.1, 446 aa)
- Srp, Signal recognition particle GTPase Srp/Ffh (COG0541): EQY75_RS09960 (WP_129605493.1, 443 aa)
- FtsY, Signal recognition particle GTPase FtsY (COG0552): EQY75_RS03005 (WP_129602761.1, 317 aa)
- YidC, Membrane protein insertase Oxa1/YidC/SpoIIIJ (COG0706): EQY75_RS03795 (WP_129603009.1, 616 aa)
Not found in this genome: SecB (COG1952), SecG (COG1314), Oxa1 (COG1422)
